Valine, leucine and isoleucine biosynthesis - Arthrobacter citreus
KEGG pathway acit00290
Organism: Arthrobacter citreus (Prokaryotes > Bacteria > Actinomycetota > Arthrobacter)
The steps and any description are KEGG's general ones. This genome's genes are matched to them by orthology.
Class: Metabolism > Amino acid metabolism

[Valine/isoleucine biosynthesis, pyruvate => valine / 2-oxobutanoate => isoleucine (module M00019, complete in this genome)]
Step 1: Pyruvate => (S)-2-Acetolactate. (S)-2-Acetolactate + CO2 <=> 2 Pyruvate (R00226, EC 2.2.1.6). Catalysed by acetolactate synthase I/II/III large subunit: ilvB (HPK19_06875), HPK19_11370, HPK19_19960; acetolactate synthase I/III small subunit: ilvN (HPK19_06870).
Step 2: (S)-2-Acetolactate <=> 3-Hydroxy-3-methyl-2-oxobutanoic acid (R05071, EC 1.1.1.86). Catalysed by ketol-acid reductoisomerase: ilvC (HPK19_06865).
Step 3: 3-Hydroxy-3-methyl-2-oxobutanoic acid <=> (R)-2,3-Dihydroxy-3-methylbutanoate. (R)-2,3-Dihydroxy-3-methylbutanoate + NADP+ <=> 3-Hydroxy-3-methyl-2-oxobutanoic acid + NADPH + H+ (R04440, EC 1.1.1.86). Catalysed by ketol-acid reductoisomerase: ilvC.
- Alternative to steps 2-3: (S)-2-Acetolactate => (R)-2,3-Dihydroxy-3-methylbutanoate. (R)-2,3-Dihydroxy-3-methylbutanoate + NADP+ <=> (S)-2-Acetolactate + NADPH + H+ (R04439, EC 1.1.1.86). Catalysed by ketol-acid reductoisomerase: ilvC.
Step 4: (R)-2,3-Dihydroxy-3-methylbutanoate => 3-Methyl-2-oxobutanoic acid. (R)-2,3-Dihydroxy-3-methylbutanoate <=> 3-Methyl-2-oxobutanoic acid + H2O (R04441, EC 4.2.1.9). Catalysed by dihydroxy-acid dehydratase: ilvD (HPK19_06880).
Step 5: 3-Methyl-2-oxobutanoic acid => L-Valine. L-Valine + 2-Oxoglutarate <=> 3-Methyl-2-oxobutanoic acid + L-Glutamate (R01214, EC 2.6.1.42). Catalysed by branched-chain amino acid aminotransferase: ilvE (HPK19_06885).
Step 6: New starting compound: 2-Oxobutanoate => (S)-2-Aceto-2-hydroxybutanoate. Pyruvate + 2-Oxobutanoate <=> (S)-2-Aceto-2-hydroxybutanoate + CO2 (R08648, EC 2.2.1.6). Catalysed by acetolactate synthase I/II/III large subunit: ilvB, HPK19_11370, HPK19_19960; acetolactate synthase I/III small subunit: ilvN.
Step 7: (S)-2-Aceto-2-hydroxybutanoate <=> (R)-3-Hydroxy-3-methyl-2-oxopentanoate (R05069, EC 1.1.1.86). Catalysed by ketol-acid reductoisomerase: ilvC.
Step 8: (R)-3-Hydroxy-3-methyl-2-oxopentanoate <=> (R)-2,3-Dihydroxy-3-methylpentanoate. (R)-2,3-Dihydroxy-3-methylpentanoate + NADP+ <=> (R)-3-Hydroxy-3-methyl-2-oxopentanoate + NADPH + H+ (R05068, EC 1.1.1.86). Catalysed by ketol-acid reductoisomerase: ilvC.
Step 9: (R)-2,3-Dihydroxy-3-methylpentanoate => (S)-3-Methyl-2-oxopentanoic acid. (R)-2,3-Dihydroxy-3-methylpentanoate <=> (S)-3-Methyl-2-oxopentanoic acid + H2O (R05070, EC 4.2.1.9). Catalysed by dihydroxy-acid dehydratase: ilvD.
Step 10: (S)-3-Methyl-2-oxopentanoic acid => L-Isoleucine. L-Isoleucine + 2-Oxoglutarate <=> (S)-3-Methyl-2-oxopentanoic acid + L-Glutamate (R02199, EC 2.6.1.42). Catalysed by branched-chain amino acid aminotransferase: ilvE.

[Leucine biosynthesis, 2-oxoisovalerate => 2-oxoisocaproate (module M00432, complete in this genome)]
Step 1: 3-Methyl-2-oxobutanoic acid + Acetyl-CoA => alpha-Isopropylmalate. alpha-Isopropylmalate + CoA <=> Acetyl-CoA + 3-Methyl-2-oxobutanoic acid + H2O (R01213, EC 2.3.3.13). Catalysed by 2-isopropylmalate synthase: HPK19_06860.
Step 2: alpha-Isopropylmalate <=> (2R,3S)-3-Isopropylmalate. alpha-Isopropylmalate <=> 2-Isopropylmaleate + H2O (R03968, EC 4.2.1.33). Catalysed by 3-isopropylmalate/(R)-2-methylmalate dehydratase large subunit: leuC (HPK19_06850); 3-isopropylmalate/(R)-2-methylmalate dehydratase small subunit: leuD (HPK19_06845). Then: (2R,3S)-3-Isopropylmalate <=> 2-Isopropylmaleate + H2O (R04001, EC 4.2.1.33). Catalysed by 3-isopropylmalate/(R)-2-methylmalate dehydratase large subunit: leuC; 3-isopropylmalate/(R)-2-methylmalate dehydratase small subunit: leuD.
Step 3: (2R,3S)-3-Isopropylmalate => 4-Methyl-2-oxopentanoate. (2R,3S)-3-Isopropylmalate + NAD+ <=> (2S)-2-Isopropyl-3-oxosuccinate + NADH + H+ (R04426, EC 1.1.1.85). Catalysed by 3-isopropylmalate dehydrogenase: leuB (HPK19_06855). Then: 4-Methyl-2-oxopentanoate + CO2 <=> (2S)-2-Isopropyl-3-oxosuccinate (R01652). Non-enzymatic.

[Isoleucine biosynthesis, pyruvate => 2-oxobutanoate (module M00535, partly present)]
Step 1: Pyruvate => (R)-2-Methylmalate. Reaction R07399. No gene is listed for this step.
Step 2: (R)-2-Methylmalate => 2-Methylmaleate. (R)-2-Methylmalate <=> 2-Methylmaleate + H2O (R03896, EC 4.2.1.35). Catalysed by 3-isopropylmalate/(R)-2-methylmalate dehydratase large subunit: leuC; 3-isopropylmalate/(R)-2-methylmalate dehydratase small subunit: leuD.
Step 3: 2-Methylmaleate => D-erythro-3-Methylmalate. 2-Methylmaleate + H2O <=> D-erythro-3-Methylmalate (R03898, EC 4.2.1.35). Catalysed by 3-isopropylmalate/(R)-2-methylmalate dehydratase large subunit: leuC; 3-isopropylmalate/(R)-2-methylmalate dehydratase small subunit: leuD.
Step 4: D-erythro-3-Methylmalate => 2-Oxobutanoate. 2-Oxobutanoate + CO2 + NADH + H+ <=> D-erythro-3-Methylmalate + NAD+ (R00994, EC 1.1.1.85). Catalysed by 3-isopropylmalate dehydrogenase: leuB.

[Further reactions]
- L-Threonine => 2-Oxobutanoate. L-Threonine <=> 2-Oxobutanoate + Ammonia (R00996, EC 4.3.1.19). Catalysed by threonine dehydratase: tdcB (HPK19_08630), ilvA (HPK19_08660).
- 3-Methyl-2-oxobutanoic acid => L-Valine. L-Valine + H2O + NAD+ <=> 3-Methyl-2-oxobutanoic acid + Ammonia + NADH + H+ (R01434, EC 1.4.1.9). Catalysed by leucine dehydrogenase: HPK19_01730.
- (S)-3-Methyl-2-oxopentanoic acid => L-Isoleucine. L-Isoleucine + NAD+ + H2O <=> (S)-3-Methyl-2-oxopentanoic acid + Ammonia + NADH + H+ (R02196, EC 1.4.1.9). Catalysed by leucine dehydrogenase: HPK19_01730.
- L-Leucine <=> 4-Methyl-2-oxopentanoate. L-Leucine + H2O + NAD+ <=> 4-Methyl-2-oxopentanoate + Ammonia + NADH + H+ (R01088, EC 1.4.1.9). Catalysed by leucine dehydrogenase: HPK19_01730.
- L-Leucine <=> 4-Methyl-2-oxopentanoate. L-Leucine + 2-Oxoglutarate <=> 4-Methyl-2-oxopentanoate + L-Glutamate (R01090, EC 2.6.1.42). Catalysed by branched-chain amino acid aminotransferase: ilvE.

[Modules complete in this genome]
- Valine/isoleucine biosynthesis, pyruvate => valine / 2-oxobutanoate => isoleucine (M00019)
- Isoleucine biosynthesis, threonine => 2-oxobutanoate => isoleucine (M00570)
- Leucine biosynthesis, 2-oxoisovalerate => 2-oxoisocaproate (M00432)
